Pathway: Thiamine metabolism - Halobacterium sp. DL1
KEGG pathway hdl00730
Organism: Halobacterium sp. DL1 (Prokaryotes > Archaea > Methanobacteriota > Halobacterium)
Genes are placed on KEGG's reference pathway by orthology. The organism may not use every step.
Class: Metabolism > Metabolism of cofactors and vitamins

Reactions
Adenylyl-[sulfur-carrier protein] => Thiocarboxy-[sulfur-carrier protein]. [Enzyme]-S-sulfanylcysteine + Adenylyl-[sulfur-carrier protein] + Reduced acceptor <=> AMP + Thiocarboxy-[sulfur-carrier protein] + [Enzyme]-cysteine + Acceptor (R07461, EC 2.8.1.4). Catalysed by tRNA uracil 4-sulfurtransferase: HALDL1_09935.
Thiamin monophosphate => Thiamin diphosphate. ATP + Thiamin monophosphate <=> ADP + Thiamin diphosphate (R00617, EC 2.7.4.16). Catalysed by thiamine-monophosphate kinase: HALDL1_14975.
Thiamin diphosphate => Thiamin triphosphate. Thiamin diphosphate + ADP <=> Thiamin triphosphate + AMP (R11319, EC 2.7.4.3). Catalysed by adenylate kinase: HALDL1_13430.
